(R)-pantothenate biosynthesis in Thioclava pacifica DSM 10166

Class: Cofactor biosynthesis. Proteins placed by automatic annotation (unreviewed entries).

Sub-pathway: (R)-pantoate from 3-methyl-2-oxobutanoate
Step 1 of 2: 3-methyl-2-oxobutanoate hydroxymethyltransferase (EC 2.1.2.11). Genes: panB (TP2_04055, A0A074JC47)
  (6R)-5,10-methylene-5,6,7,8-tetrahydrofolate + 3-methyl-2-oxobutanoate + H2O = 2-dehydropantoate + (6S)-5,6,7,8-tetrahydrofolate [RHEA:11824]

Sub-pathway: (R)-pantothenate from (R)-pantoate and beta-alanine
Step 1 of 1: pantoate--beta-alanine ligase (AMP-forming) (EC 6.3.2.1). Genes: panC (TP2_04060, A0A074JE55)
  (R)-pantoate + beta-alanine + ATP = (R)-pantothenate + AMP + diphosphate + H(+) [RHEA:10912]
